L-arginine biosynthesis in Tenacibaculum maritimum NCIMB 2154

Class: Amino-acid biosynthesis. Proteins placed by automatic annotation (unreviewed entries).

Sub-pathway: N(2)-acetyl-L-ornithine from L-glutamate
Step 2 of 4: acetylglutamate kinase (EC 2.7.2.8). Genes: argB (MARIT_0481, A0A2H1E7C5)
  N-acetyl-L-glutamate + ATP = N-acetyl-L-glutamyl 5-phosphate + ADP [RHEA:14629]
Step 3 of 4: N-acetyl-gamma-glutamyl-phosphate reductase (EC 1.2.1.38). Genes: argC (MARIT_0477, A0A2H1E6J7)
  N-acetyl-L-glutamate 5-semialdehyde + phosphate + NADP(+) = N-acetyl-L-glutamyl 5-phosphate + NADPH + H(+) [RHEA:21588]

Sub-pathway: carbamoyl phosphate from bicarbonate
Step 1 of 1: carbamoyl-phosphate synthase (glutamine-hydrolyzing) (EC 6.3.5.5). Genes: carA (MARIT_2342, A0A2H1EBE7)
  hydrogencarbonate + L-glutamine + 2 ATP + H2O = carbamoyl phosphate + L-glutamate + 2 ADP + phosphate + 2 H(+) [RHEA:18633]
  L-glutamine + H2O = L-glutamate + NH4(+) [RHEA:15889]

Sub-pathway: L-arginine from L-ornithine and carbamoyl phosphate
Step 3 of 3: argininosuccinate lyase (EC 4.3.2.1). Genes: argH (MARIT_0483, A0A2H1E7M2)
  2-(N(omega)-L-arginino)succinate = fumarate + L-arginine [RHEA:24020]

Not placed at a step:
Member: N-succinylornithine carbamoyltransferase (EC 2.1.3.11). Genes: argF' (MARIT_0480, A0A2H1E7P7)
  N(2)-succinyl-L-ornithine + carbamoyl phosphate = N(2)-succinyl-L-citrulline + phosphate + H(+) [RHEA:25884]
Other members. Genes: argG (MARIT_0476, A0A2H1E6W4)
